Transport, extracellular in Xanthomonas campestris pv campestris str ATCC 33913
Subsystem of EMBL GEMs Xanthomonas campestris pv campestris str ATCC 33913, a genome-scale metabolic model of Xanthomonas campestris pv campestris str ATCC 33913. It holds 41 reactions and 27 genes.
The model file names no subsystems; reactions are grouped by the subsystem or pathway that their identifiers have in BiGG, VMH, KEGG or MetaCyc, so a group may be only a fragment of its pathway.

reaction | equation | compartment | EC | gene rule | PMID
ABUTt2r: 4 aminobutyrate reversible transport in via proton symport | 4-Aminobutanoate [extracellular space] + H+ [extracellular space] ⇌ 4-Aminobutanoate [cytosol] + H+ [cytosol] | several | - | NP_638162.1 | -
ACALDt: Acetaldehyde reversible transport | Acetaldehyde [extracellular space] ⇌ Acetaldehyde [cytosol] | several | - | none (spontaneous) | -
AKGt2r: 2 oxoglutarate reversible transport via symport | 2-Oxoglutarate [extracellular space] + H+ [extracellular space] ⇌ 2-Oxoglutarate [cytosol] + H+ [cytosol] | several | - | NP_639506.1 | -
ALAt2r: L alanine reversible transport via proton symport | L-Alanine [extracellular space] + H+ [extracellular space] ⇌ L-Alanine [cytosol] + H+ [cytosol] | several | - | NP_638512.1 or NP_638879.1 | -
ARGt2r: L arganine reversible transport via proton symport | L-Arginine [extracellular space] + H+ [extracellular space] → L-Arginine [cytosol] + H+ [cytosol] | several | - | NP_637186.1 or NP_637187.1 | -
ARGt5r: ARGtiDF | L-Arginine [extracellular space] ⇌ L-Arginine [cytosol] | several | - | NP_639554.1 | -
ASPt2_2: Aspartate transport via proton symport (2 H) | L-Aspartate [extracellular space] + 2 H+ [extracellular space] → L-Aspartate [cytosol] + 2 H+ [cytosol] | several | - | NP_638692.1 | -
BZt: Benzoate transport (diffusion) | Benzoate [extracellular space] ⇌ Benzoate [cytosol] | several | - | none (spontaneous) | -
CHLt2: Choline transport via proton symport | Choline [extracellular space] + H+ [extracellular space] ⇌ Choline [cytosol] + H+ [cytosol] | several | - | NP_638748.1 | -
CO2t: CO2 transporter via diffusion | CO2 [extracellular space] ⇌ CO2 [cytosol] | several | - | none (spontaneous) | -
DADNt2: Deoxyadenosine transport in via proton symport | Deoxyadenosine [extracellular space] + H+ [extracellular space] → Deoxyadenosine [cytosol] + H+ [cytosol] | several | - | NP_636156.1 | -
DCYTt2: Deoxycytidine transport in via proton symport | Deoxycytidine [extracellular space] + H+ [extracellular space] → Deoxycytidine [cytosol] + H+ [cytosol] | several | - | NP_636156.1 | -
DURIt2: Deoxyuridine transport in via proton symport | Deoxyuridine [extracellular space] + H+ [extracellular space] → Deoxyuridine [cytosol] + H+ [cytosol] | several | - | NP_636156.1 | -
FUCt: L-fucose transport via proton symport | L-Fucose [extracellular space] + H+ [extracellular space] ⇌ L-Fucose [cytosol] + H+ [cytosol] | several | - | NP_639410.1 | -
FUMt2_2: Fumarate transport via proton symport (2 H) | Fumarate [extracellular space] + 2 H+ [extracellular space] → Fumarate [cytosol] + 2 H+ [cytosol] | several | - | NP_638692.1 | -
GLCt2: D-glucose transport in via proton symport | D-Glucose [extracellular space] + H+ [extracellular space] → D-Glucose [cytosol] + H+ [cytosol] | several | - | NP_636880.1 | -
GLYCt: Glycerol transport via channel | Glycerol [cytosol] ⇌ Glycerol [extracellular space] | several | - | NP_635754.1 | -
GLYt2r: Glycine reversible transport via proton symport | Glycine [extracellular space] + H+ [extracellular space] ⇌ Glycine [cytosol] + H+ [cytosol] | several | - | NP_638879.1 | -
H2Ot: H2O transport via diffusion | H2O [extracellular space] ⇌ H2O [cytosol] | several | - | none (spontaneous) | -
H2St | Hydrogen sulfide [extracellular space] ⇌ Hydrogen sulfide [cytosol] | several | - | none (spontaneous) | -
LCTSt: Lactose transport via proton symport | H+ [extracellular space] + Lactose [extracellular space] ⇌ H+ [cytosol] + Lactose [cytosol] | several | - | - | -
L_LACt2r: L lactate reversible transport via proton symport | H+ [extracellular space] + L-Lactate [extracellular space] ⇌ H+ [cytosol] + L-Lactate [cytosol] | several | - | NP_635697.1 | -
LYSt5r: LYStiDF | L-Lysine [extracellular space] ⇌ L-Lysine [cytosol] | several | - | NP_639554.1 | -
MALt2_2: Malate transport via proton symport (2 H) | 2 H+ [extracellular space] + L-Malate [extracellular space] → 2 H+ [cytosol] + L-Malate [cytosol] | several | - | NP_638692.1 | -
MALTTTRabc: Maltotetraose transport via ABC system | ATP [cytosol] + H2O [cytosol] + Maltotetraose [extracellular space] → ADP [cytosol] + H+ [cytosol] + Maltotetraose [cytosol] + Phosphate [cytosol] | several | 3.6.3 | - | -
NAt3_1: Sodium proton antiporter  HNA is 11 | Sodium [cytosol] + H+ [extracellular space] → H+ [cytosol] + Sodium [extracellular space] | several | - | NP_635835.1 or NP_635836.1 or NP_635837.1 or NP_635838.1 or NP_635840.1 or NP_639007.2 | -
NH4t: Ammonia reversible transport | Ammonium [extracellular space] ⇌ Ammonium [cytosol] | several | - | NP_635582.1 (can also be spontaneous) | -
NMNP: NMN permease | NMN [extracellular space] → NMN [cytosol] | several | - | NP_636065.1 | -
NOt: NO transport (diffusion) | Nitric oxide [extracellular space] ⇌ Nitric oxide [cytosol] | several | - | - | -
O2t: O2 transport  diffusion | O2 [extracellular space] ⇌ O2 [cytosol] | several | - | none (spontaneous) | -
PIt2r: Phosphate reversible transport via symport | H+ [extracellular space] + Phosphate [extracellular space] ⇌ H+ [cytosol] + Phosphate [cytosol] | several | - | NP_637061.1 | -
PROt2r: L proline reversible transport via proton symport | H+ [extracellular space] + L-Proline [extracellular space] ⇌ H+ [cytosol] + L-Proline [cytosol] | several | - | NP_635478.1 | -
PYDXNtr: Pyridoxine transport via diffusion | Pyridoxine [extracellular space] ⇌ Pyridoxine [cytosol] | several | - | - | -
PYRt2: Pyruvate transport in via proton symport | H+ [extracellular space] + Pyruvate [extracellular space] ⇌ H+ [cytosol] + Pyruvate [cytosol] | several | - | NP_635697.1 | -
SO4t4_2: SO4t4 2 | 2 Sodium [extracellular space] + Sulfate [extracellular space] → 2 Sodium [cytosol] + Sulfate [cytosol] | several | - | NP_638862.1 | -
SPMDt3: Spermidine transport out via proton antiport | Spermidine [cytosol] + H+ [extracellular space] → H+ [cytosol] + Spermidine [extracellular space] | several | - | NP_639490.1 | -
SUCCt2_2: Succinate transport via proton symport (2 H) | 2 H+ [extracellular space] + Succinate [extracellular space] → 2 H+ [cytosol] + Succinate [cytosol] | several | - | NP_638692.1 | -
UREAt: Urea transport via facilitate diffusion | Urea [extracellular space] ⇌ Urea [cytosol] | several | - | - | -
URIt2: Uridine transport in via proton symport | H+ [extracellular space] + Uridine [extracellular space] → H+ [cytosol] + Uridine [cytosol] | several | - | NP_636156.1 | -
ORNt: Ornithine transport via diffusion | Ornithine [extracellular space] ⇌ Ornithine [cytosol] | several | - | NP_639554.1 | -
PTRCORNt7: Putrescine/ornithine antiporter | Ornithine [cytosol] + Putrescine [extracellular space] ⇌ Putrescine [cytosol] + Ornithine [extracellular space] | several | - | NP_637760.1 | -